Organism: Pseudoclavibacter endophyticus. Proteins placed by automatic annotation (unreviewed entries).

Sub-pathway: (S)-malate from isocitrate
Step 2 of 2: malate synthase (EC 2.3.3.9). Genes: glcB (F8O04_07070, A0A6H9WLG1)
  glyoxylate + acetyl-CoA + H2O = (S)-malate + CoA + H(+) [RHEA:18181]

Pathway: glyoxylate cycle (carbohydrate metabolism) in Pseudoclavibacter endophyticus.
